L-serine biosynthesis in Solemya pervernicosa gill symbiont

Class: Amino-acid biosynthesis. Proteins placed by automatic annotation (unreviewed entries).

Sub-pathway: L-serine from 3-phospho-D-glycerate
Step 1 of 3: phosphoglycerate dehydrogenase (EC 1.1.1.95); 2-oxoglutarate reductase (EC 1.1.1.399). Genes: BOW53_10430 (A0A1T2L476)
  (2R)-3-phosphoglycerate + NAD(+) = 3-phosphooxypyruvate + NADH + H(+) [RHEA:12641]
  (R)-2-hydroxyglutarate + NAD(+) = 2-oxoglutarate + NADH + H(+) [RHEA:49612]
Step 2 of 3: phosphoserine transaminase (EC 2.6.1.52). Genes: serC (BOW53_10425, A0A1T2L3P0)
  O-phospho-L-serine + 2-oxoglutarate = 3-phosphooxypyruvate + L-glutamate [RHEA:14329]
  4-(phosphooxy)-L-threonine + 2-oxoglutarate = (R)-3-hydroxy-2-oxo-4-phosphooxybutanoate + L-glutamate [RHEA:16573]
Step 3 of 3: phosphoserine phosphatase (EC 3.1.3.3). Genes: BOW53_06100 (A0A1T2L752)
  O-phospho-D-serine + H2O = D-serine + phosphate [RHEA:24873]
  O-phospho-L-serine + H2O = L-serine + phosphate [RHEA:21208]
